A KEGG organism pathway
Organism: Aggregatibacter actinomycetemcomitans D11S-1 (Prokaryotes > Bacteria > other Gammaproteobacteria > Aggregatibacter)
Derived from the reference map by orthology, which does not show that the pathway is active here.

[Reaction sequence 1]
Step 1: D-Glucose 1-phosphate => dTDP-glucose. dTTP + D-Glucose 1-phosphate <=> Diphosphate + dTDP-glucose (R02328, EC 2.7.7.24). Catalysed by glucose-1-phosphate thymidylyltransferase: D11S_1709.
Step 2: dTDP-glucose => dTDP-4-oxo-6-deoxy-D-glucose. dTDP-glucose <=> dTDP-4-oxo-6-deoxy-D-glucose + H2O (R06513, EC 4.2.1.46). Catalysed by dTDP-glucose 4,6-dehydratase: D11S_1710.
Step 3: dTDP-4-oxo-6-deoxy-D-glucose <=> dTDP-4-dehydro-beta-L-rhamnose (R06514, EC 5.1.3.13). Catalysed by dTDP-4-dehydrorhamnose 3,5-epimerase: D11S_1707.
Step 4: dTDP-4-dehydro-beta-L-rhamnose => dTDP-L-rhamnose. dTDP-L-rhamnose + NADP+ <=> dTDP-4-dehydro-beta-L-rhamnose + NADPH + H+ (R02777, EC 1.1.1.133). Catalysed by dTDP-4-dehydrorhamnose reductase: D11S_1708.

[Further reactions]
  1D-myo-Inositol 3-phosphate => myo-Inositol. 1D-myo-Inositol 3-phosphate + H2O <=> myo-Inositol + Orthophosphate (R01187, EC 3.1.3.25). Catalysed by myo-inositol-1(or 4)-monophosphatase: D11S_0882.
  myo-Inositol => 2,4,6/3,5-Pentahydroxycyclohexanone. myo-Inositol + NAD+ <=> 2,4,6/3,5-Pentahydroxycyclohexanone + NADH + H+ (R01183, EC 1.1.1.18). Catalysed by myo-inositol 2-dehydrogenase / D-chiro-inositol 1-dehydrogenase: D11S_1813.

This pathway is Streptomycin biosynthesis - Aggregatibacter actinomycetemcomitans D11S-1.
KEGG pathway aat00521
Class: Metabolism > Biosynthesis of other secondary metabolites

[Modules complete in this genome]
  dTDP-L-Rha biosynthesis, Glc-1P => dTDP-L-Rha (M00793)
